Organism: Paraburkholderia sprentiae WSM5005. Proteins placed by automatic annotation (unreviewed entries).

Member: 3-deoxy-8-phosphooctulonate synthase (EC 2.5.1.55). Genes: kdsA (BJG93_03030, A0A1I9YDU6)
  D-arabinose 5-phosphate + phosphoenolpyruvate + H2O = 3-deoxy-alpha-D-manno-2-octulosonate-8-phosphate + phosphate [RHEA:14053]

Pathway: lipopolysaccharide biosynthesis (bacterial outer membrane biogenesis) in Paraburkholderia sprentiae WSM5005.
